Nucleotide salvage pathway in Klebsiella michiganensis M1
Subsystem of AGORA2 Klebsiella michiganensis M1, a genome-scale metabolic model of Klebsiella michiganensis M1, version 2.01. It holds 4 reactions and 4 genes.
Reactions are grouped by the subsystem they have in other AGORA2 strains.

reaction | equation | compartment | EC | gene rule | PMID
Adenine Phosphoribosyltransferase | Adenine + 5-Phospho-alpha-D-ribose 1-diphosphate → AMP + Diphosphate | cytoplasm | 2.4.2.7, 2.4.2.8 | Klebsiella_michiganensis_M1__.RAST.CDS.2390 | -
Guanine Phosphoribosyltransferase | Guanine + 5-Phospho-alpha-D-ribose 1-diphosphate → GMP + Diphosphate | cytoplasm | 2.4.2.22, 2.4.2.7, 2.4.2.8 | Klebsiella_michiganensis_M1__.RAST.CDS.2003 or Klebsiella_michiganensis_M1__.RAST.CDS.2128 | -
Hypoxanthine Phosphoribosyltransferase (Hypoxanthine) | Hypoxanthine + 5-Phospho-alpha-D-ribose 1-diphosphate → IMP + Diphosphate | cytoplasm | 2.4.2.8 | Klebsiella_michiganensis_M1__.RAST.CDS.2003 | -
uracil phosphoribosyltransferase | 5-Phospho-alpha-D-ribose 1-diphosphate + uracil → Diphosphate + UMP | cytoplasm | 2.4.2.9 | unknown gene and Klebsiella_michiganensis_M1__.RAST.CDS.5187 | -